One subsystem of EMBL GEMs Jannaschia faecimaris DSM 100420, a genome-scale metabolic model of Jannaschia faecimaris DSM 100420: 6 reactions and 6 genes.
The model file names no subsystems; reactions are grouped by the subsystem or pathway that their identifiers have in BiGG, VMH, KEGG or MetaCyc, so a group may be only a fragment of its pathway.

1. 4 hydroxybenzoate NADPHoxygen oxidoreductase  3 hydroxylating, EC 1.14.13.33
   4-Hydroxybenzoate + H+ + NADPH + O2 -> H2O + NADP+ + 3,4-Dihydroxybenzoate  (cytosol)
   Genes: WP_092643599.1

2. Protocatechuate 3 4 dioxygenase, EC 1.13.11.3
   O2 + 3,4-Dihydroxybenzoate -> 2 H+ + Cis,cis-Butadiene-1,2,4-tricarboxylate  (cytosol)
   Genes: WP_092647380.1 and WP_092647381.1

3. MUCCY kt, EC 5.5.1.2
   H+ + Cis,cis-Butadiene-1,2,4-tricarboxylate -> 4-Carboxymuconolactone  (cytosol)
   Genes: WP_092643592.1

4. 4CMLCL kt, EC 4.1.1.44
   H+ + 4-Carboxymuconolactone -> CO2 + 5-Oxo-4,5-dihydrofuran-2-acetate  (cytosol)
   Genes: WP_092647424.1

5. 3-oxoadipate enol-lactone hydrolase, EC 3.1.1.24
   H2O + 5-Oxo-4,5-dihydrofuran-2-acetate -> H+ + 3-Oxoadipate  (cytosol)
   Genes: WP_092643596.1

6. 3-oxoadipate CoA-transferase, EC 2.8.3.6
   Succinyl-CoA + 3-Oxoadipate -> 3-Oxoadipyl-CoA + Succinate  (cytosol)

Subsystem: Aromatic Compounds Degradation, B Ketoadipate pathway